Tmem50b
Organism: Mus musculus (translated from human by orthology)
Evidence: text mining, prediction, high-throughput screens or automatic expansion of pathway diagrams; not curated as such by hand
Identifier: Q9D1X9
Protein name: Transmembrane protein 50B

Text-mined or predicted regulation:
- Transcription factors without a cited paper, each regulates transcription of Tmem50b: Cebpa, Ctcf, E2f4, Ets1, Fos [PAZAR, DoRothEA confidence D]; Egr1 [ENCODE-proximal, PAZAR, DoRothEA confidence D]; Thap1 [ReMap, DoRothEA confidence D]